A KEGG organism pathway
Organism: Botrimarina mediterranea (Prokaryotes > Bacteria > Planctomycetota > Botrimarina)
The steps and any description are KEGG's general ones. This genome's genes are matched to them by orthology.

## Interactions and regulation (reference wiring, genes placed by orthology)
* Key: -> activation, -| inhibition, => induced expression, =| repressed expression, --- binding, -+- dissociation, ..> indirect effect, -/- lost interaction, ... state change.
* Orthophosphate is linked to kinB/phoR (relation type not given)
* kinB/phoR -> phoB (phosphorylation)
* phoB => phoD
* glnD -> glnB_3/glnB_4
* glnG_1/glnG_2 => glnA_1/glnA_2
* the complex of cheA_1/cheA_2/cheA_3 + tar_1 group (tar_1, tsr, tar_2, pctB, bdlA_1, bdlA_2) + cheW_1/cheW_2/cheW_3 -> cheY_1 group (cheY_1, cheY_3, cheY_4, Spa11_24650 [cheY]); cheB_1 group (cheB_1, cheB_2, cheB_3, luxQ_1) (phosphorylation)
* cheB_1 group -| tar_1 group (demethylation)
* cheR_1 group (cheR_1, cheR_2, cheR2, luxQ_1) -> tar_1 group (methylation)
* Oxygen is linked to fixL_3 (relation type not given)
* regB -> regA (phosphorylation)
* regA => Spa11_23500 [ccoNO]; ccoP2; appC; cydB
* Spa11_39090 [flgM] -| fliA

## Genes
* kinB (Spa11_24640): Alginate biosynthesis sensor protein KinB [K07636; EC 2.7.13.3]
* phoR (Spa11_38910): Alkaline phosphatase synthesis sensor protein PhoR [K07636; EC 2.7.13.3]
* phoB (Spa11_39940): Phosphate regulon transcriptional regulatory protein PhoB [K07658]
* phoD (Spa11_08160): Alkaline phosphatase D precursor [K01113; EC 3.1.3.1]
* pstS (Spa11_39890): Phosphate-binding protein PstS precursor [K02040]
* mucD_1 (Spa11_11530): putative periplasmic serine endoprotease DegP-like precursor [K04771; EC 3.4.21.107]
* mucD_3 (Spa11_16460): putative periplasmic serine endoprotease DegP-like precursor [K04771; EC 3.4.21.107]
* mucD_4 (Spa11_19010): putative periplasmic serine endoprotease DegP-like precursor [K04771; EC 3.4.21.107]
* mucD_5 (Spa11_19520): putative periplasmic serine endoprotease DegP-like precursor [K04771; EC 3.4.21.107]
* htrA_2 (Spa11_31820): Putative serine protease HtrA [K04771; EC 3.4.21.107]
* Spa11_19860: Outer membrane efflux protein [K07796]
* Spa11_36060: Outer membrane efflux protein [K07796]
* Spa11_18980: HlyD family secretion protein [K07798]
* cusB_1 (Spa11_19740): Cation efflux system protein CusB precursor [K07798]
* cusB_2 (Spa11_19890): Cation efflux system protein CusB precursor [K07798]
* cusB_4 (Spa11_36070): Cation efflux system protein CusB precursor [K07798]
* cusA_1 (Spa11_19730): Cation efflux system protein CusA [K07787]
* cusA_2 (Spa11_19880): Cation efflux system protein CusA [K07787]
* cusA_3 (Spa11_36080): Cation efflux system protein CusA [K07787]
* fliC (Spa11_08760): A-type flagellin [K02406]
* Spa11_08870: flagellin [K02406]
* fliA (Spa11_34450): RNA polymerase sigma factor FliA [K02405]
* pomA (Spa11_34700): Chemotaxis protein PomA [K02556]
* ctaA (Spa11_30670): Heme A synthase [K02259; EC 1.17.99.9]
* phoP_1 (Spa11_15920): Alkaline phosphatase synthesis transcriptional regulatory protein PhoP [K07669]
* dnaA_1 (Spa11_00010): Chromosomal replication initiator protein DnaA [K02313]
* dnaA_2 (Spa11_33590): Chromosomal replication initiator protein DnaA [K02313]
* cseB (Spa11_23370): Transcriptional regulatory protein CseB [K10697]
* Spa11_33250: hypothetical protein [K18353]
* ybhF_2 (Spa11_27980): putative ABC transporter ATP-binding protein YbhF [K09697; EC 7.2.2.4]
* Spa11_27960: ABC-2 family transporter protein [K09696]
* Spa11_08740: hypothetical protein [K03563]
* Spa11_09580: hypothetical protein [K03563]
* csrA_1 (Spa11_12940): Carbon storage regulator [K03563]
* csrA_2 (Spa11_16700): Carbon storage regulator [K03563]
* Spa11_16910: hypothetical protein [K03563]
* Spa11_12860: Flp/Fap pilin component [K02651]
* Spa11_13480: Flp/Fap pilin component [K02651]
* Spa11_13460: SAF domain protein [K02279]
* outD_1 (Spa11_13450): Type II secretion system protein D precursor [K02280]
* minD (Spa11_13440): Septum site-determining protein MinD [K02282]
* Spa11_38190: hypothetical protein [K02282]
* Spa11_13430: Putative conjugal transfer protein [K02283; EC 7.4.2.8]
* Spa11_38200: Putative conjugal transfer protein [K02283; EC 7.4.2.8]
* Spa11_13420: Bacterial type II secretion system protein F domain protein [K12510]
* Spa11_38210: Bacterial type II secretion system protein F domain protein [K12510]
* Spa11_13410: Bacterial type II secretion system protein F domain protein [K12511]
* Spa11_38220: Bacterial type II secretion system protein F domain protein [K12511]
* glnD (Spa11_41630): Bifunctional uridylyltransferase/uridylyl-removing enzyme [K00990; EC 2.7.7.59]
* glnB_3 (Spa11_41640): Nitrogen regulatory protein P-II 1 [K04751]
* glnB_4 (Spa11_43280): Nitrogen regulatory protein P-II [K04751]
* glnG_1 (Spa11_21230): Nitrogen regulation protein NR(I) [K07712]
* glnG_2 (Spa11_22320): Nitrogen regulation protein NR(I) [K07712]
* glnA_1 (Spa11_39620): Glutamine synthetase [K01915; EC 6.3.1.2]
* glnA_2 (Spa11_39630): Glutamine synthetase [K01915; EC 6.3.1.2]
* Spa11_31970: DNA-binding transcriptional response regulator [K07713]
* rpoN (Spa11_03060): RNA polymerase sigma-54 factor [K03092]
* cheR_1 (Spa11_01260): Chemotaxis protein methyltransferase [K00575; EC 2.1.1.80]
* cheR_2 (Spa11_29050): Chemotaxis protein methyltransferase [K00575; EC 2.1.1.80]
* cheR2 (Spa11_36590): Chemotaxis protein methyltransferase Cher2 [K00575; EC 2.1.1.80]
* luxQ_1 (Spa11_07980): Autoinducer 2 sensor kinase/phosphatase LuxQ [K13924; EC 2.1.1.80, 3.1.1.61]
* tar_1 (Spa11_01240): Methyl-accepting chemotaxis protein II [K03406]
* tsr (Spa11_01340): Methyl-accepting chemotaxis protein I [K03406]
* tar_2 (Spa11_29040): Methyl-accepting chemotaxis protein II [K03406]
* pctB (Spa11_36570): Methyl-accepting chemotaxis protein PctB [K03406]
* bdlA_1 (Spa11_42640): Biofilm dispersion protein BdlA [K03406]
* bdlA_2 (Spa11_42650): Biofilm dispersion protein BdlA [K03406]
* cheW_1 (Spa11_01270): Chemotaxis protein CheW [K03408]
* cheW_2 (Spa11_29030): Chemotaxis protein CheW [K03408]
* cheW_3 (Spa11_36560): Chemotaxis protein CheW [K03408]
* cheA_1 (Spa11_01280): Chemotaxis protein CheA [K03407; EC 2.7.13.3]
* cheA_2 (Spa11_29020): Chemotaxis protein CheA [K03407; EC 2.7.13.3]
* cheA_3 (Spa11_36550): Chemotaxis protein CheA [K03407; EC 2.7.13.3]
* cheY_1 (Spa11_01300): Chemotaxis protein CheY [K03413]
* cheY_3 (Spa11_11140): Chemotaxis protein CheY [K03413]
* Spa11_24650: hypothetical protein [K03413]
* cheY_4 (Spa11_29080): Chemotaxis protein CheY [K03413]
* cheB_1 (Spa11_01250): Chemotaxis response regulator protein-glutamate methylesterase [K03412; EC 3.1.1.61, 3.5.1.44]
* cheB_2 (Spa11_29060): Chemotaxis response regulator protein-glutamate methylesterase [K03412; EC 3.1.1.61, 3.5.1.44]
* cheB_3 (Spa11_36580): Chemotaxis response regulator protein-glutamate methylesterase [K03412; EC 3.1.1.61, 3.5.1.44]
* siaP (Spa11_26670): Sialic acid-binding periplasmic protein SiaP precursor [K11688]
* yiaM (Spa11_26680): 2,3-diketo-L-gulonate TRAP transporter small permease protein YiaM [K11689]
* siaT (Spa11_26690): Sialic acid TRAP transporter permease protein SiaT [K11690]
* fixL_3 (Spa11_40110): Sensor protein FixL [K14986; EC 2.7.13.3]
* ntcA (Spa11_34020): Global nitrogen regulator [K10914]
* glsA1 (Spa11_26850): Glutaminase 1 [K01425; EC 3.5.1.2]
* regB (Spa11_42770): Sensor histidine kinase RegB [K15011; EC 2.7.13.3]
* regA (Spa11_42760): Photosynthetic apparatus regulatory protein RegA [K15012]
* Spa11_23500: hypothetical protein [K15862; EC 7.1.1.9]
* ccoP2 (Spa11_23480): Cbb3-type cytochrome c oxidase subunit CcoP2 [K00406]
* appC (Spa11_35630): Cytochrome bd-II ubiquinol oxidase subunit 1 [K00425; EC 7.1.1.7]
* cydB (Spa11_35640): Cytochrome bd-I ubiquinol oxidase subunit 2 [K00426; EC 7.1.1.7]
* Spa11_09510: Outer membrane efflux protein [K12340]
* Spa11_11850: Outer membrane efflux protein [K12340]
* Spa11_33090: outer membrane channel protein [K12340]
* Spa11_33140: Polysaccharide biosynthesis/export protein [K01991]
* wecB (Spa11_04910): UDP-N-acetylglucosamine 2-epimerase [K01791; EC 5.1.3.14]
* celD (Spa11_40340): Endoglucanase D precursor [K01179; EC 3.2.1.4]
* Spa11_39090: hypothetical protein [K02398]

Name of this pathway: Two-component system - Botrimarina mediterranea
KEGG pathway bmei02020
Class: Environmental Information Processing > Signal transduction

Two-component signal transduction systems enable bacteria to sense, respond, and adapt to changes in their environment or in their intracellular state. Each two-component system consists of a sensor protein-histidine kinase (HK) and a response regulator (RR). In the prototypical two-component pathway, the sensor HK phosphorylates its own conserved His residue in response to a signal(s) in the environment. Subsequently, the phosphoryl group of HK is transferred onto a specific Asp residue on the RR. The activated RR can then effect changes in cellular physiology, often by regulating gene expression. Two-component pathways thus often enable cells to sense and respond to stimuli by inducing changes in transcription.
